# O-Antigen nucleotide sugar biosynthesis - Peribacillus sp. R9-11
KEGG pathway peri00541
Organism: Peribacillus sp. R9-11 (Prokaryotes > Bacteria > Bacilli > Peribacillus)
Genes are placed on KEGG's reference pathway by orthology. The organism may not use every step.
Class: Metabolism > Glycan biosynthesis and metabolism

## dTDP-L-Rha biosynthesis, Glc-1P => dTDP-L-Rha (module M00793, complete in this genome)
1. D-Glucose 1-phosphate => dTDP-glucose. dTTP + D-Glucose 1-phosphate <=> Diphosphate + dTDP-glucose (R02328, EC 2.7.7.24). Catalysed by glucose-1-phosphate thymidylyltransferase: rfbA (RE409_29820).
2. dTDP-glucose => dTDP-4-oxo-6-deoxy-D-glucose. dTDP-glucose <=> dTDP-4-oxo-6-deoxy-D-glucose + H2O (R06513, EC 4.2.1.46). Catalysed by dTDP-glucose 4,6-dehydratase: rfbB (RE409_29815).
3. dTDP-4-oxo-6-deoxy-D-glucose <=> dTDP-4-dehydro-beta-L-rhamnose (R06514, EC 5.1.3.13). Catalysed by dTDP-4-dehydrorhamnose 3,5-epimerase: RE409_29805.
4. dTDP-4-dehydro-beta-L-rhamnose => dTDP-L-rhamnose. dTDP-L-rhamnose + NADP+ <=> dTDP-4-dehydro-beta-L-rhamnose + NADPH + H+ (R02777, EC 1.1.1.133). Catalysed by dTDP-4-dehydrorhamnose reductase: rfbD (RE409_29810).

## UDP-L-FucNAc biosynthesis, UDP-GlcNAc => UDP-L-FucNAc (module M00923, complete in this genome)
1. UDP-N-acetyl-alpha-D-glucosamine => UDP-2-acetamido-2,6-dideoxy-beta-L-arabino-hexos-4-ulose. UDP-N-acetyl-alpha-D-glucosamine <=> UDP-2-acetamido-2,6-dideoxy-beta-L-arabino-hexos-4-ulose + H2O (R09697, EC 4.2.1.115). Catalysed by UDP-N-acetylglucosamine 4,6-dehydratase: RE409_19685, pseB (RE409_30240).
2. UDP-2-acetamido-2,6-dideoxy-beta-L-arabino-hexos-4-ulose <=> UDP-2-acetamido-2,6-dideoxy-beta-L-lyxo-4-hexulose (R12553, EC 1.1.1.367). Catalysed by UDP-2-acetamido-2,6-beta-L-arabino-hexul-4-ose reductase: RE409_19680.
3. UDP-2-acetamido-2,6-dideoxy-beta-L-lyxo-4-hexulose => UDP-2-acetamido-2,6-dideoxy-beta-L-talose. UDP-2-acetamido-2,6-dideoxy-beta-L-lyxo-4-hexulose + NADPH + H+ <=> UDP-2-acetamido-2,6-dideoxy-beta-L-talose + NADP+ (R12552, EC 1.1.1.367). Catalysed by UDP-2-acetamido-2,6-beta-L-arabino-hexul-4-ose reductase: RE409_19680.
4. UDP-2-acetamido-2,6-dideoxy-beta-L-talose <=> UDP-N-acetyl-beta-L-fucosamine (R10676, EC 5.1.3.28). Catalysed by UDP-N-acetyl-L-fucosamine synthase: wecB (RE409_19675).

## UDP-D-FucNAc4N biosynthesis, UDP-GlcNAc => UDP-D-FucNAc4N (module M01037, complete in this genome)
1. UDP-N-acetyl-alpha-D-glucosamine => UDP-2-acetamido-4-dehydro-2,6-dideoxyglucose. UDP-N-acetyl-alpha-D-glucosamine <=> UDP-2-acetamido-4-dehydro-2,6-dideoxyglucose + H2O (R10266, EC 4.2.1.135). Catalysed by UDP-N-acetylglucosamine 4,6-dehydratase: RE409_19720.
2. UDP-2-acetamido-4-dehydro-2,6-dideoxyglucose => UDP-2-acetamido-4-amino-2,4,6-trideoxy-D-galactose. UDP-2-acetamido-4-dehydro-2,6-dideoxyglucose + L-Glutamate <=> UDP-2-acetamido-4-amino-2,4,6-trideoxy-D-galactose + 2-Oxoglutarate (R13442, EC 2.6.1.-). Catalysed by UDP-4-amino-4,6-dideoxy-N-acetyl-beta-L-altrosamine / UDP-2-acetamido-4-dehydro-2,6-dideoxyglucose transaminase: RE409_19710.

## UDP-ManNAcA biosynthesis, UDP-GlcNAc => UDP-ManNAcA (module M01014, complete in this genome)
1. UDP-N-acetyl-alpha-D-glucosamine <=> UDP-N-acetyl-D-mannosamine (R00420, EC 5.1.3.14). Catalysed by UDP-N-acetylglucosamine 2-epimerase (non-hydrolysing): wecB (RE409_24255), wecB (RE409_26600).
2. UDP-N-acetyl-D-mannosamine => UDP-N-acetyl-D-mannosaminouronate. UDP-N-acetyl-D-mannosamine + 2 NAD+ + H2O <=> UDP-N-acetyl-D-mannosaminouronate + 2 NADH + 2 H+ (R03317, EC 1.1.1.336). Catalysed by UDP-N-acetyl-D-mannosaminuronic acid dehydrogenase: RE409_24240.

## Further reactions
  UDP-glucose => UDP-glucuronate. UDP-glucose + H2O + 2 NAD+ <=> UDP-glucuronate + 2 NADH + 2 H+ (R00286, EC 1.1.1.22). Catalysed by UDPglucose 6-dehydrogenase: RE409_19655, RE409_29895.
  D-Glucose 1-phosphate <=> UDP-glucose. UTP + D-Glucose 1-phosphate <=> Diphosphate + UDP-glucose (R00289, EC 2.7.7.9). Catalysed by UTP--glucose-1-phosphate uridylyltransferase: galU (RE409_19715), galU (RE409_23720), galU (RE409_29890), galU (RE409_30545).
  N-Acetyl-alpha-D-glucosamine 1-phosphate => UDP-N-acetyl-alpha-D-glucosamine. UTP + N-Acetyl-alpha-D-glucosamine 1-phosphate <=> Diphosphate + UDP-N-acetyl-alpha-D-glucosamine (R00416, EC 2.7.7.23). Catalysed by bifunctional UDP-N-acetylglucosamine pyrophosphorylase / glucosamine-1-phosphate N-acetyltransferase: glmU (RE409_00295).

## Modules complete in this genome
  dTDP-L-Rha biosynthesis, Glc-1P => dTDP-L-Rha (M00793)
  UDP-L-FucNAc biosynthesis, UDP-GlcNAc => UDP-L-FucNAc (M00923)
  UDP-D-FucNAc4N biosynthesis, UDP-GlcNAc => UDP-D-FucNAc4N (M01037)
  UDP-ManNAcA biosynthesis, UDP-GlcNAc => UDP-ManNAcA (M01014)
